Pathway: Quorum sensing - Hydrogenibacillus sp. N12
KEGG pathway hyi02024
Organism: Hydrogenibacillus sp. N12 (Prokaryotes > Bacteria > Bacilli > Hydrogenibacillus)
Derived from the reference map by orthology, which does not show that the pathway is active here.
Class: Cellular Processes > Cellular community - prokaryotes

Genes
  hfq (K2M58_08490): RNA chaperone Hfq [K03666]
  K2M58_04495: anthranilate synthase component I family protein [K01657; EC 4.1.3.27]
  K2M58_10555: ABC transporter permease subunit [K02053]
  K2M58_10565: hypothetical protein [K02053]
  K2M58_01735: branched-chain amino acid ABC transporter substrate-binding protein [K01999]
  K2M58_03165: ABC transporter substrate-binding protein [K01999]
  K2M58_06375: ABC transporter substrate-binding protein [K01999]
  K2M58_07355: substrate-binding domain-containing protein [K01999]
  K2M58_08770: ABC transporter substrate-binding protein [K01999]
  K2M58_10490: ABC transporter substrate-binding protein [K01999]
  K2M58_11660: ABC transporter substrate-binding protein [K01999]
  K2M58_01740: branched-chain amino acid ABC transporter permease [K01997]
  K2M58_03170: branched-chain amino acid ABC transporter permease [K01997]
  K2M58_06370: branched-chain amino acid ABC transporter permease [K01997]
  K2M58_07340: branched-chain amino acid ABC transporter permease [K01997]
  K2M58_08765: branched-chain amino acid ABC transporter permease [K01997]
  K2M58_10485: branched-chain amino acid ABC transporter permease [K01997]
  K2M58_11655: branched-chain amino acid ABC transporter permease [K01997]
  K2M58_01745: branched-chain amino acid ABC transporter permease [K01998]
  K2M58_03175: branched-chain amino acid ABC transporter permease [K01998]
  K2M58_06365: branched-chain amino acid ABC transporter permease [K01998]
  K2M58_07335: branched-chain amino acid ABC transporter permease [K01998]
  K2M58_08760: branched-chain amino acid ABC transporter permease [K01998]
  K2M58_10480: branched-chain amino acid ABC transporter permease [K01998]
  K2M58_11650: branched-chain amino acid ABC transporter permease [K01998]
  K2M58_01750: ABC transporter ATP-binding protein [K01995]
  K2M58_03180: ABC transporter ATP-binding protein [K01995]
  K2M58_06360: ABC transporter ATP-binding protein [K01995]
  K2M58_07350: ABC transporter ATP-binding protein [K01995]
  K2M58_08755: ABC transporter ATP-binding protein [K01995]
  K2M58_10475: ABC transporter ATP-binding protein [K01995]
  K2M58_11645: ABC transporter ATP-binding protein [K01995]
  K2M58_01755: ABC transporter ATP-binding protein [K01996]
  K2M58_03185: ABC transporter ATP-binding protein [K01996]
  K2M58_06355: ABC transporter ATP-binding protein [K01996]
  K2M58_07345: ABC transporter ATP-binding protein [K01996]
  K2M58_08750: ABC transporter ATP-binding protein [K01996]
  K2M58_10470: ABC transporter ATP-binding protein [K01996]
  K2M58_11640: ABC transporter ATP-binding protein [K01996]
  K2M58_08805: long-chain fatty acid--CoA ligase [K01897; EC 6.2.1.3]
  ribD (K2M58_12295): bifunctional diaminohydroxyphosphoribosylaminopyrimidine deaminase/5-amino-6-(5-phosphoribosylamino)uracil reductase RibD [K11752; EC 3.5.4.26, 1.1.1.193]
  K2M58_09655: peptide ABC transporter substrate-binding protein [K15580]
  K2M58_09650: ABC transporter permease [K15581]
  K2M58_09640: ABC transporter ATP-binding protein [K15583]
  K2M58_09635: ATP-binding cassette domain-containing protein [K10823]
  K2M58_05950: ABC transporter substrate-binding protein [K02035]
  K2M58_10165: hypothetical protein [K02035]
  K2M58_05955: ABC transporter permease [K02033]
  K2M58_09515: ABC transporter permease [K02033]
  K2M58_05960: ABC transporter permease [K02034]
  K2M58_09520: ABC transporter permease [K02034]
  K2M58_05965: ABC transporter ATP-binding protein [K02031]
  K2M58_09530: ABC transporter ATP-binding protein [K02031]
  K2M58_05970: ATP-binding cassette domain-containing protein [K02032]
  K2M58_09535: dipeptide ABC transporter ATP-binding protein [K02032]
  K2M58_09985: ATP-binding cassette domain-containing protein [K02032]
  K2M58_12435: YidC/Oxa1 family membrane protein insertase [K03217]
  secD (K2M58_05095): protein translocase subunit SecD [K12257]
  secE (K2M58_00545): preprotein translocase subunit SecE [K03073]
  secG (K2M58_10925): preprotein translocase subunit SecG [K03075]
  secY (K2M58_00730): preprotein translocase subunit SecY [K03076]
  yajC (K2M58_05070): preprotein translocase subunit YajC [K03210]
  K2M58_11145: SEC-C domain-containing protein [K03070; EC 7.4.2.8]
  ftsY (K2M58_02640): signal recognition particle-docking protein FtsY [K03110]
  ffh (K2M58_02710): signal recognition particle protein [K03106; EC 3.6.5.4]
  K2M58_11495: response regulator transcription factor [K07692]
  spo0A (K2M58_06610): sporulation transcription factor Spo0A [K07699]
